L-cysteine biosynthesis in Geobacter metallireducens GS-15

Class: Amino-acid biosynthesis. Proteins placed by automatic annotation (unreviewed entries).

Sub-pathway: L-cysteine from L-serine
Step 2 of 2: cysteine synthase (EC 2.5.1.47). Genes: cysK-2 (Gmet_1558, Q39VD2)
  O-acetyl-L-serine + hydrogen sulfide = L-cysteine + acetate [RHEA:14829]
